Target: A6IUN3
Organism: Rattus norvegicus (translated from human by orthology)
Identifier: A6IUN3

Regulation collected from pathway and interaction resources:
Esr2 regulates transcription of A6IUN3 [PAZAR; PMID 21235772]
Binding partners, no direction known: A0A8I6AE36 [HINT, HPRD, Lit-BM-17, SPIKE; PMID 10704444, 11390669, 12096124, 16189514]; A6IUN3 [HINT, Lit-BM-17; PMID 10837480, 22493164]; Pex19 [HINT, HPRD, Lit-BM-17, SPIKE; PMID 10704444, 11390669, 12096124, 16189514]; Pex2 [HPRD, SPIKE; PMID 10837480, 16189514]; Pex5 [HPRD, SPIKE; PMID 10837480, 16189514]